S-adenosyl-L-methionine biosynthesis in Trachymyrmex septentrionalis

Class: Amino-acid biosynthesis. Proteins placed by automatic annotation (unreviewed entries).

Sub-pathway: S-adenosyl-L-methionine from L-methionine
Step 1 of 1: methionine adenosyltransferase (EC 2.5.1.6). Genes: ALC56_04846 (A0A195FJV1)
  L-methionine + ATP + H2O = S-adenosyl-L-methionine + phosphate + diphosphate [RHEA:21080]
